phaeogem Ectocarpus subulatus: oleate biosynthesis IV (anaerobic)
Organism: Ectocarpus subulatus
13 reactions and 7 genes.

1. RXN-16615
   a (3Z)-dodec-3-enoyl-[acp] + a malonyl-[acp] + H+ -> a (5Z)-3-oxo-tetradec-5-enoyl-[acp] + a soluble [acyl-carrier protein] + CO2  (cytosol)
   Genes: EsuBft213_6

2. RXN-16616
   NADPH + a (5Z)-3-oxo-tetradec-5-enoyl-[acp] + H+ -> a (3R,5Z)-3-hydroxy-tetradec-5-enoyl-[acp] + NADP+  (cytosol)
   Genes: (EsuBft295_12) or (EsuBft37_39) or (EsuBft2361_3)

3. RXN-16619
   a (3R,5Z)-3-hydroxy-tetradec-5-enoyl-[acp] -> H2O + a (2E,5Z)-tetradeca-2,5-dienoyl-[acp]  (cytosol)
   Genes: EsuBft501_10

4. RXN-16620
   a (2E,5Z)-tetradeca-2,5-dienoyl-[acp] + NADH + H+ -> a (5Z)-tetradec-5-enoyl-[acp] + NAD+  (cytosol)
   Genes: (EsuBft414_17) or (EsuBft343_18)

5. RXN-16621
   a (5Z)-tetradec-5-enoyl-[acp] + a malonyl-[acp] + H+ -> a (7Z)-3-oxo-hexadec-7-enoyl-[acp] + a soluble [acyl-carrier protein] + CO2  (cytosol)
   Genes: EsuBft213_6

6. RXN-16622
   a (7Z)-3-oxo-hexadec-7-enoyl-[acp] + H+ + NADPH -> a (3R,7Z)-3-hydroxy-hexadec-7-enoyl-[acp] + NADP+  (cytosol)
   Genes: (EsuBft295_12) or (EsuBft37_39) or (EsuBft2361_3)

7. RXN-16623
   a (3R,7Z)-3-hydroxy-hexadec-7-enoyl-[acp] -> a (2E,7Z)-hexadeca-2,7-dienoyl-[acp] + H2O  (cytosol)
   Genes: EsuBft501_10

8. RXN-16624
   a (2E,7Z)-hexadeca-2,7-dienoyl-[acp] + NADH + H+ -> a (7Z)-hexadec-7-enoyl-[acp] + NAD+  (cytosol)
   Genes: (EsuBft414_17) or (EsuBft343_18)

9. RXN-16625
   a (7Z)-hexadec-7-enoyl-[acp] + a malonyl-[acp] + H+ -> a (9Z)-3-oxo-octadec-9-enoyl-[acp] + a soluble [acyl-carrier protein] + CO2  (cytosol)
   Genes: EsuBft213_6

10. RXN-16626
   a (9Z)-3-oxo-octadec-9-enoyl-[acp] + NADPH + H+ -> a (3R,9Z)-3-hydroxy-octadec-9-enoyl-[acp] + NADP+  (cytosol)
   Genes: (EsuBft295_12) or (EsuBft37_39) or (EsuBft2361_3)

11. RXN-16627
   a (3R,9Z)-3-hydroxy-octadec-9-enoyl-[acp] -> a (2E,9Z)-octadeca-2,9-dienoyl-[acp] + H2O  (cytosol)
   Genes: EsuBft501_10

12. RXN-16628
   a (2E,9Z)-octadeca-2,9-dienoyl-[acp] + NADH + H+ -> an oleoyl-[acp] + NAD+  (cytosol)
   Genes: (EsuBft414_17) or (EsuBft343_18)

13. (3R)-3-Hydroxybutanoyl-[acyl-carrier-protein] hydro-lyase
   a (3R)-3-hydroxydodecanoyl-[acp] -> a (2E)-dodec-2-enoyl-[acp] + H2O  (cytosol)
   Genes: EsuBft501_10